# Predicted complex FDX1-LHCGR-PITPNA-PITPNB
Organism: Homo sapiens
Complex Portal accession: CPX-19594

Components:
FDX1 (Adrenodoxin, mitochondrial, UniProt P10109)
LHCGR (Lutropin-choriogonadotropic hormone receptor, UniProt P22888)
PITPNB (Phosphatidylinositol transfer protein beta isoform, UniProt P48739)
PITPNA (Phosphatidylinositol transfer protein alpha isoform, UniProt Q00169)

hu.MAP: huMAP3_11235.1
Evidence: machine learning method evidence used in automatic assertion (ECO:0008004)